Pathway: Mismatch repair - Erysipelothrix larvae
KEGG pathway erl03430
Organism: Erysipelothrix larvae (Prokaryotes > Bacteria > other Bacillota > Erysipelothrix)
The steps and any description are KEGG's general ones. This genome's genes are matched to them by orthology.
Class: Genetic Information Processing > Replication and repair

[Genes]
AOC36_00105: DNA mismatch repair protein MutS [K03555]
AOC36_07675: DNA strand exchange inhibitor protein [K07456]
AOC36_00110: DNA mismatch repair protein MutL [K03572]
AOC36_10975: hypothetical protein [K03573]
AOC36_01115: ATP-dependent DNA helicase PcrA [K03657; EC 5.6.2.4]
AOC36_04875: hypothetical protein [K03601; EC 3.1.11.6]
AOC36_04880: hypothetical protein [K03602; EC 3.1.11.6]
AOC36_04090: hypothetical protein [K07462; EC 3.1.-.-]
AOC36_09630: hypothetical protein [K03111]
AOC36_10940: single-stranded DNA-binding protein [K03111]
AOC36_04730: DNA polymerase III subunit alpha [K02337; EC 2.7.7.7]
polC (AOC36_04820): DNA polymerase III [K03763; EC 2.7.7.7]
AOC36_00010: DNA polymerase III subunit beta [K02338; EC 2.7.7.7]
AOC36_00070: hypothetical protein [K02343; EC 2.7.7.7]
AOC36_05985: hypothetical protein [K02340; EC 2.7.7.7]
AOC36_11435: hypothetical protein [K02341; EC 2.7.7.7]
AOC36_00365: DNA polymerase III subunit epsilon [K02342; EC 2.7.7.7]
AOC36_04495: hypothetical protein [K02342; EC 2.7.7.7]
ligA (AOC36_01120): aromatic ring-opening dioxygenase LigA [K01972; EC 6.5.1.2]
AOC36_06450: DNA methyltransferase [K06223; EC 2.1.1.72]
